Lipoprotein biosynthesis (N-acyl transfer) in Desulfovibrio intestinalis

Class: Protein modification. Proteins placed by automatic annotation (unreviewed entries).

Member: apolipoprotein N-acyltransferase (EC 2.3.1.269). Genes: lnt (HNQ38_002604, A0A7W8C4Z3)
  N-terminal S-1,2-diacyl-sn-glyceryl-L-cysteinyl-[lipoprotein] + a glycerophospholipid = N-acyl-S-1,2-diacyl-sn-glyceryl-L-cysteinyl-[lipoprotein] + a 2-acyl-sn-glycero-3-phospholipid + H(+) [RHEA:48228]
